Prephenate biosynthesis in Paenibacillus pinisoli

Class: Metabolic intermediate biosynthesis. Proteins placed by automatic annotation (unreviewed entries).

Sub-pathway: prephenate from chorismate
Step 1 of 1: chorismate mutase (EC 5.4.99.5). Genes: aroH (D3P09_20570, A0A3A6PD75)
  chorismate = prephenate [RHEA:13897]
